L-arginine degradation via AST pathway in Sphingopyxis fribergensis

Class: Amino-acid degradation. Proteins placed by automatic annotation (unreviewed entries).

Sub-pathway: L-glutamate and succinate from L-arginine
Step 2 of 5: N-succinylarginine dihydrolase (EC 3.5.3.23). Genes: astB (SKP52_15235, A0A0A7PIG3)
  N(2)-succinyl-L-arginine + 2 H2O + 2 H(+) = N(2)-succinyl-L-ornithine + 2 NH4(+) + CO2 [RHEA:19533]
